# Nucleotide metabolism > purines > ribonucleotide (RN) anabolism > aminoimidazole RN carboxylase (PUR6)

Organism: Zea mays
Source: MapMan bin assignment (MapMan store resource 537)

Genes assigned to this bin (2):
- LOC100501865 (phosphoribosylaminoimidazole carboxylase family protein / AIR carboxylase family protein)
- LOC103630165 (phosphoribosylaminoimidazole carboxylase, chloroplastic)

Identifier: 6.1.1.6
Parent bin: Nucleotide metabolism > purines > ribonucleotide (RN) anabolism
